Gluconeogenesis in Temperatibacter marinus NBRC 110045

Genome GCF_031598375.1 (Alphaproteobacteria); 3 of 6 orthologous groups present.

- PpsA, Phosphoenolpyruvate synthase/pyruvate phosphate dikinase (COG0574; EC 2.7.9.1;EC 2.7.9.2): QGN29_RS07520 (WP_310797233.1, 887 aa)
  pyruvate + phosphate + ATP = phosphoenolpyruvate + AMP + diphosphate + H(+); pyruvate + ATP + H2O = phosphoenolpyruvate + AMP + phosphate + 2 H(+)
- PckA, Phosphoenolpyruvate carboxykinase, ATP-dependent (COG1866; EC 4.1.1.49): QGN29_RS05980 (WP_310799785.1, 541 aa)
  oxaloacetate + ATP = phosphoenolpyruvate + ADP + CO2
- SuhB, Archaeal fructose-1,6-bisphosphatase (COG0483; EC 3.1.3.11): QGN29_RS01795 (WP_310798946.1, 267 aa), QGN29_RS08880 (WP_310797501.1, 279 aa), QGN29_RS14120 (WP_310798521.1, 269 aa)
  beta-D-fructose 1,6-bisphosphate + H2O = beta-D-fructose 6-phosphate + phosphate
Not found in this genome: PckG (COG1274), Fbp (COG0158), FbpC (COG3855)
